Pathway: One carbon pool by folate - Apilactobacillus apinorum
KEGG pathway aapn00670
Organism: Apilactobacillus apinorum (Prokaryotes > Bacteria > Bacilli > Apilactobacillus)
Projected from a reference pathway through KEGG orthologs, so not all of it need apply to this organism.
Class: Metabolism > Metabolism of cofactors and vitamins

[C1-unit interconversion, prokaryotes (module M00140, complete in this genome)]
1) Tetrahydrofolate <=> 5,10-Methylenetetrahydrofolate. 5,10-Methylenetetrahydrofolate + Glycine + H2O <=> Tetrahydrofolate + L-Serine (R00945, EC 2.1.2.1). Catalysed by glycine hydroxymethyltransferase: AAPFHON13_04630, AAPFHON13_01550.
2) 5,10-Methylenetetrahydrofolate <=> 5,10-Methenyltetrahydrofolate. 5,10-Methylenetetrahydrofolate + NADP+ <=> 5,10-Methenyltetrahydrofolate + NADPH (R01220, EC 1.5.1.5). Catalysed by methylenetetrahydrofolate dehydrogenase (NADP+) / methenyltetrahydrofolate cyclohydrolase: AAPFHON13_07010.
3) 5,10-Methenyltetrahydrofolate <=> 10-Formyltetrahydrofolate. 5,10-Methenyltetrahydrofolate + H2O <=> 10-Formyltetrahydrofolate + H+ (R01655, EC 3.5.4.9). Catalysed by methylenetetrahydrofolate dehydrogenase (NADP+) / methenyltetrahydrofolate cyclohydrolase: AAPFHON13_07010.
4) 10-Formyltetrahydrofolate <=> Tetrahydrofolate. Tetrahydrofolate + Formate + ATP <=> ADP + Orthophosphate + 10-Formyltetrahydrofolate (R00943, EC 6.3.4.3). Catalysed by formate--tetrahydrofolate ligase: AAPFHON13_06480.

[Further reactions]
  5,10-Methylenetetrahydrofolate <=> Dihydrofolate. dUMP + 5,10-Methylenetetrahydrofolate <=> Dihydrofolate + dTMP (R02101, EC 2.1.1.45). Catalysed by thymidylate synthase: AAPFHON13_07420.
  Dihydrofolate <=> Tetrahydrofolate. Tetrahydrofolate + NAD+ <=> Dihydrofolate + NADH + H+ (R00936, EC 1.5.1.3). Catalysed by dihydrofolate reductase: AAPFHON13_07410.
  Dihydrofolate <=> Tetrahydrofolate. Tetrahydrofolate + NADP+ <=> Dihydrofolate + NADPH + H+ (R00939, EC 1.5.1.3). Catalysed by dihydrofolate reductase: AAPFHON13_07410.
  5,10-Methylenetetrahydrofolate => 5-Methyltetrahydrofolate. 5-Methyltetrahydrofolate + NAD+ <=> 5,10-Methylenetetrahydrofolate + NADH + H+ (R07168, EC 1.5.1.54). Catalysed by methylenetetrahydrofolate reductase (NADH): AAPFHON13_12150, AAPFHON13_13550.
  Folinic acid => 5,10-Methenyltetrahydrofolate. ATP + Folinic acid + H+ <=> ADP + Orthophosphate + 5,10-Methenyltetrahydrofolate (R02301, EC 6.3.3.2). Catalysed by 5-formyltetrahydrofolate cyclo-ligase: AAPFHON13_07180.
  5,10-Methenyltetrahydrofolate => Tetrahydrofolate. 5'-Phosphoribosylglycinamide + 5,10-Methenyltetrahydrofolate + H2O <=> 5'-Phosphoribosyl-N-formylglycinamide + Tetrahydrofolate (R04326, EC 2.1.2.2). Catalysed by phosphoribosylglycinamide formyltransferase 1: AAPFHON13_13040.
  10-Formyltetrahydrofolate => Tetrahydrofolate. L-Methionyl-tRNA + 10-Formyltetrahydrofolate <=> Tetrahydrofolate + N-Formylmethionyl-tRNA (R03940, EC 2.1.2.9). Catalysed by methionyl-tRNA formyltransferase: AAPFHON13_06910.
  10-Formyltetrahydrofolate <=> Tetrahydrofolate. 10-Formyltetrahydrofolate + 5'-Phosphoribosylglycinamide <=> Tetrahydrofolate + 5'-Phosphoribosyl-N-formylglycinamide (R04325, EC 2.1.2.2). Catalysed by phosphoribosylglycinamide formyltransferase 1: AAPFHON13_13040.
  10-Formyltetrahydrofolate <=> Tetrahydrofolate. 10-Formyltetrahydrofolate + 1-(5'-Phosphoribosyl)-5-amino-4-imidazolecarboxamide <=> Tetrahydrofolate + 1-(5'-Phosphoribosyl)-5-formamido-4-imidazolecarboxamide (R04560, EC 2.1.2.3). Catalysed by phosphoribosylaminoimidazolecarboxamide formyltransferase / IMP cyclohydrolase: AAPFHON13_13030.
  Folate => Tetrahydrofolate. Tetrahydrofolate + 2 NAD+ <=> Folate + 2 NADH + 2 H+ (R00937, EC 1.5.1.3). Catalysed by dihydrofolate reductase: AAPFHON13_07410.
  Folate => Tetrahydrofolate. Tetrahydrofolate + 2 NADP+ <=> Folate + 2 NADPH + 2 H+ (R00940, EC 1.5.1.3). Catalysed by dihydrofolate reductase: AAPFHON13_07410.
  Folate <=> Dihydrofolate. Dihydrofolate + NAD+ <=> Folate + NADH + H+ (R02235, EC 1.5.1.3). Catalysed by dihydrofolate reductase: AAPFHON13_07410.
  Folate <=> Dihydrofolate. Dihydrofolate + NADP+ <=> Folate + NADPH + H+ (R02236, EC 1.5.1.3). Catalysed by dihydrofolate reductase: AAPFHON13_07410.

[Compounds on the reference map, across all species]
Tetrahydrofolate; 5,10-Methylenetetrahydrofolate; 10-Formyltetrahydrofolate; Dihydrofolate; 5-Methyltetrahydrofolate; 5,10-Methenyltetrahydrofolate; Folate; 5-Formiminotetrahydrofolate; Folinic acid

[Modules complete in this genome]
  C1-unit interconversion, prokaryotes (M00140)

[Related pathways]
  Folate biosynthesis
